L-histidine biosynthesis in Brevundimonas vancanneytii

Class: Amino-acid biosynthesis. Proteins placed by automatic annotation (unreviewed entries).

Sub-pathway: L-histidine from 5-phospho-alpha-D-ribose 1-diphosphate
Step 1 of 9: ATP phosphoribosyltransferase (EC 2.4.2.17). Genes: hisG (NCTC9239_00357, A0A4P1JTD2)
  1-(5-phospho-beta-D-ribosyl)-ATP + diphosphate = 5-phospho-alpha-D-ribose 1-diphosphate + ATP [RHEA:18473]
Step 3 of 9: phosphoribosyl-AMP cyclohydrolase (EC 3.5.4.19); phosphoribosyl-ATP diphosphatase (EC 3.6.1.31). Genes: hisE (NCTC9239_00351, A0A4P1JW37)
  1-(5-phospho-beta-D-ribosyl)-5'-AMP + H2O = 1-(5-phospho-beta-D-ribosyl)-5-[(5-phospho-beta-D-ribosylamino)methylideneamino]imidazole-4-carboxamide [RHEA:20049]
  1-(5-phospho-beta-D-ribosyl)-ATP + H2O = 1-(5-phospho-beta-D-ribosyl)-5'-AMP + diphosphate + H(+) [RHEA:22828]
Step 4 of 9: 1-(5-phosphoribosyl)-5-[(5-phosphoribosylamino)methylideneamino]imidazole-4-carboxamide isomerase (EC 5.3.1.16). Genes: hisA (NCTC9239_00353, A0A4P1JTB7)
  1-(5-phospho-beta-D-ribosyl)-5-[(5-phospho-beta-D-ribosylamino)methylideneamino]imidazole-4-carboxamide = 5-[(5-phospho-1-deoxy-D-ribulos-1-ylimino)methylamino]-1-(5-phospho-beta-D-ribosyl)imidazole-4-carboxamide [RHEA:15469]
Step 5 of 9: imidazole glycerol-phosphate synthase (EC 4.3.2.10). Genes: hisF (NCTC9239_00352, A0A4P1JTS1)
  5-[(5-phospho-1-deoxy-D-ribulos-1-ylimino)methylamino]-1-(5-phospho-beta-D-ribosyl)imidazole-4-carboxamide + L-glutamine = D-erythro-1-(imidazol-4-yl)glycerol 3-phosphate + 5-amino-1-(5-phospho-beta-D-ribosyl)imidazole-4-carboxamide + L-glutamate + H(+) [RHEA:24793]
Step 5 of 9: imidazole glycerol-phosphate synthase (EC 4.3.2.10); glutaminase (EC 3.5.1.2). Genes: hisH (NCTC9239_00354, A0A4P1JSR3)
  5-[(5-phospho-1-deoxy-D-ribulos-1-ylimino)methylamino]-1-(5-phospho-beta-D-ribosyl)imidazole-4-carboxamide + L-glutamine = D-erythro-1-(imidazol-4-yl)glycerol 3-phosphate + 5-amino-1-(5-phospho-beta-D-ribosyl)imidazole-4-carboxamide + L-glutamate + H(+) [RHEA:24793]
  L-glutamine + H2O = L-glutamate + NH4(+) [RHEA:15889]
Step 6 of 9: imidazoleglycerol-phosphate dehydratase (EC 4.2.1.19). Genes: hisB (NCTC9239_00355, A0A4P1JUQ5)
  D-erythro-1-(imidazol-4-yl)glycerol 3-phosphate = 3-(imidazol-4-yl)-2-oxopropyl phosphate + H2O [RHEA:11040]
Step 7 of 9: histidinol-phosphate transaminase (EC 2.6.1.9). Genes: hisC2 (NCTC9239_00241, A0A4P1JRR7)
  L-histidinol phosphate + 2-oxoglutarate = 3-(imidazol-4-yl)-2-oxopropyl phosphate + L-glutamate [RHEA:23744]
